EMBL GEMs Hyphomicrobium denitrificans ATCC 51888: Lysine biosynthesis
Organism: Hyphomicrobium denitrificans ATCC 51888
3 reactions and 2 genes.
The model file names no subsystems; reactions are grouped by the subsystem or pathway that their identifiers have in BiGG, VMH, KEGG or MetaCyc, so a group may be only a fragment of its pathway.

1. L-2,3,4,5-tetrahydrodipicolinate N2-acetyltransferase, EC 2.3.1.89
   Acetyl-CoA + H2O + 2,3,4,5-Tetrahydrodipicolinate -> CoA + N-Acetyl-L-2-amino-6-oxopimelate  (cytosol)
   Genes: WP_013214235.1

2. E N-acetyl-L,L-diaminopimelate aminotransferase, EC 2.6.1.-
   L-Glutamate + N-Acetyl-L-2-amino-6-oxopimelate <-> 2-Oxoglutarate + N6-Acetyl-LL-2,6-diaminoheptanedioate  (cytosol)
   Genes: WP_013214066.1

3. N-acetyl-L,L-diaminopimelate deacetylase, EC 3.5.1.47
   H2O + N6-Acetyl-LL-2,6-diaminoheptanedioate <-> LL-2,6-Diaminoheptanedioate + Acetate  (cytosol)

Genes: WP_013214066.1, WP_013214235.1